Organism: Glycine max
Source: MapMan bin assignment (MapMan store resource 533)

Component CstF77/Rna14 (1):
- LOC100799377 (cleavage stimulation factor subunit 77)

Component CstF64/Rna15 (2):
LOC100806489 LOC100794399

Component CstF50 (2):
- LOC100809908 (cleavage stimulation factor subunit 50)
- glyma.04g160300

Component ESP1 (3):
LOC100801770, LOC548018, LOC100811481

MapMan bin: RNA processing > RNA modification > mRNA polyadenylation > Cleavage Stimulatory Factor (CstF) complex
Identifier: 16.2.2.3
Parent bin: RNA processing > RNA modification > mRNA polyadenylation
Child terms with annotated genes: RNA processing > RNA modification > mRNA polyadenylation > Cleavage Stimulatory Factor (CstF) complex > component CstF77/Rna14 (1); RNA processing > RNA modification > mRNA polyadenylation > Cleavage Stimulatory Factor (CstF) complex > component CstF64/Rna15 (2); RNA processing > RNA modification > mRNA polyadenylation > Cleavage Stimulatory Factor (CstF) complex > component CstF50 (2); RNA processing > RNA modification > mRNA polyadenylation > Cleavage Stimulatory Factor (CstF) complex > component ESP1 (3)
